A KEGG organism pathway
Organism: Streptomyces pratensis (Prokaryotes > Bacteria > Actinomycetota > Streptomyces)
Genes are placed on KEGG's reference pathway by orthology. The organism may not use every step.

Reaction sequence 1:
1) Phosphatidate => CDP-diacylglycerol. CTP + Phosphatidate <=> Diphosphate + CDP-diacylglycerol (R01799, EC 2.7.7.41). Catalysed by phosphatidate cytidylyltransferase: Sfla_1688.
2) CDP-diacylglycerol => Phosphatidylserine. CDP-diacylglycerol + L-Serine <=> CMP + Phosphatidylserine (R01800, EC 2.7.8.8). Catalysed by CDP-diacylglycerol---serine O-phosphatidyltransferase: Sfla_0911.
3) Phosphatidylserine => Phosphatidylethanolamine. Phosphatidylserine <=> Phosphatidylethanolamine + CO2 (R02055, EC 4.1.1.65). Catalysed by phosphatidylserine decarboxylase: Sfla_0910.

Further reactions:
  1,2-Diacyl-sn-glycerol => Phosphatidate. ATP + 1,2-Diacyl-sn-glycerol <=> ADP + Phosphatidate (R02240, EC 2.7.1.107). Catalysed by diacylglycerol kinase (ATP): Sfla_5205.
  Phosphatidylcholine => Choline phosphate + 1,2-Diacyl-sn-glycerol. Phosphatidylcholine + H2O <=> 1,2-Diacyl-sn-glycerol + Choline phosphate (R01312, EC 3.1.4.3). Catalysed by phospholipase C: Sfla_1836, Sfla_6119.
  sn-Glycero-3-phosphocholine => sn-Glycerol 3-phosphate + Choline. sn-Glycero-3-phosphocholine + H2O <=> Choline + sn-Glycerol 3-phosphate (R01030, EC 3.1.4.46). Catalysed by glycerophosphoryl diester phosphodiesterase: Sfla_1674, Sfla_3099, Sfla_4865, Sfla_5271, Sfla_5453, Sfla_5750, Sfla_6073.
  sn-Glycerol 3-phosphate <=> Glycerone phosphate. sn-Glycerol 3-phosphate + NAD+ <=> Glycerone phosphate + NADH + H+ (R00842, EC 1.1.1.94). Catalysed by glycerol-3-phosphate dehydrogenase (NAD(P)+): Sfla_1742.
  1-Acyl-sn-glycerol 3-phosphate => Phosphatidate. Phosphatidate + CoA <=> 1-Acyl-sn-glycerol 3-phosphate + Acyl-CoA (R02241, EC 2.3.1.51). Catalysed by 1-acyl-sn-glycerol-3-phosphate acyltransferase: Sfla_4696, Sfla_5064, Sfla_5270, Sfla_5620.
  Glycerone phosphate => sn-Glycerol 1-phosphate. sn-Glycerol 1-phosphate + NAD+ <=> Glycerone phosphate + NADH + H+ (R05679, EC 1.1.1.261). Catalysed by glycerol-1-phosphate dehydrogenase [NAD(P)+]: Sfla_0653.
  Glycerone phosphate => sn-Glycerol 1-phosphate. sn-Glycerol 1-phosphate + NADP+ <=> Glycerone phosphate + NADPH + H+ (R05680, EC 1.1.1.261). Catalysed by glycerol-1-phosphate dehydrogenase [NAD(P)+]: Sfla_0653.
  sn-Glycerol 3-phosphate <=> Glycerone phosphate. sn-Glycerol 3-phosphate + NADP+ <=> Glycerone phosphate + NADPH + H+ (R00844, EC 1.1.1.94). Catalysed by glycerol-3-phosphate dehydrogenase (NAD(P)+): Sfla_1742.
  sn-Glycerol 3-phosphate <=> Glycerone phosphate. sn-Glycerol 3-phosphate + FAD <=> Glycerone phosphate + FADH2 (R00848, EC 1.1.5.3). Catalysed by glycerol-3-phosphate dehydrogenase: Sfla_0583, Sfla_2451, Sfla_5175.
  sn-Glycerol 3-phosphate => CDP-glycerol. CTP + sn-Glycerol 3-phosphate <=> Diphosphate + CDP-glycerol (R00856, EC 2.7.7.39). Catalysed by glycerol-3-phosphate cytidylyltransferase: Sfla_1364.
  Phosphatidylethanolamine => Ethanolamine phosphate + 1,2-Diacyl-sn-glycerol. Phosphatidylethanolamine + H2O <=> 1,2-Diacyl-sn-glycerol + Ethanolamine phosphate (R02052, EC 3.1.4.3). Catalysed by phospholipase C: Sfla_1836, Sfla_6119.
  sn-Glycero-3-phosphoethanolamine => Ethanolamine + sn-Glycerol 3-phosphate. sn-Glycero-3-phosphoethanolamine + H2O <=> Ethanolamine + sn-Glycerol 3-phosphate (R01470, EC 3.1.4.46). Catalysed by glycerophosphoryl diester phosphodiesterase: Sfla_1674, Sfla_3099, Sfla_4865, Sfla_5271, Sfla_5453, Sfla_5750, Sfla_6073.
  CDP-diacylglycerol => Phosphatidylglycerophosphate. CDP-diacylglycerol + sn-Glycerol 3-phosphate <=> CMP + Phosphatidylglycerophosphate (R01801, EC 2.7.8.5). Catalysed by CDP-diacylglycerol---glycerol-3-phosphate 3-phosphatidyltransferase: Sfla_1597.
  Phosphatidylglycerol => 1,2-Diacyl-sn-glycerol + 1,2-Diacyl-sn-glycerol. Phosphatidylglycerol + H2O <=> 1,2-Diacyl-sn-glycerol + sn-Glycerol 3-phosphate (R02027, EC 3.1.4.3). Catalysed by phospholipase C: Sfla_1836, Sfla_6119.
  CDP-diacylglycerol + Phosphatidylglycerol => Cardiolipin. Phosphatidylglycerol + CDP-diacylglycerol <=> Cardiolipin + CMP (R02030, EC 2.7.8.41). Catalysed by cardiolipin synthase (CMP-forming): Sfla_5479.
  Phosphatidylglycerol => Cardiolipin. 2 Phosphatidylglycerol <=> Cardiolipin + Glycerol (R07390, EC 2.7.8.-). Catalysed by cardiolipin synthase A/B: Sfla_0345.

Compounds on the reference map, across all species:
Acyl-CoA; L-Serine; Acetaldehyde; sn-Glycerol 3-phosphate; Glycerone phosphate; Choline; Phosphatidylcholine; Ethanolamine; CDP-diacylglycerol; CDP-choline; Phosphatidylglycerol; Ethanolamine phosphate; Phosphatidylethanolamine; Phosphatidate; CDP-glycerol; CDP-ethanolamine; Choline phosphate; sn-Glycerol 1-phosphate; 1,2-Diacyl-sn-glycerol; sn-Glycero-3-phosphocholine; 1-Acyl-sn-glycerol 3-phosphate; 1-Phosphatidyl-D-myo-inositol; N-Methylethanolamine phosphate; sn-Glycero-3-phosphoethanolamine; Phosphatidyl-N-methylethanolamine; Acetylcholine; Phosphatidylserine; Acylglycerone phosphate; 1-Acylglycerophosphoinositol; L-Serine-phosphoethanolamine; Phosphatidylglycerophosphate; 2-Acyl-sn-glycerol 3-phosphate; 1-Acyl-sn-glycero-3-phosphocholine; 2-Acyl-sn-glycero-3-phosphocholine; Phosphatidyl-N-dimethylethanolamine; 1-Acyl-sn-glycero-3-phosphoethanolamine; 3-(O-Geranylgeranyl)-sn-glycerol 1-phosphate; 2,3-Bis-(O-geranylgeranyl)-sn-glycerol 1-phosphate; 2-Acyl-sn-glycero-3-phosphoethanolamine; 2-Acyl-sn-glycero-3-phosphoserine; Aminoacyl-phosphatidylglycerol; Cardiolipin; Triethanolamine; Diethanolamine; Phosphodimethylethanolamine; CDP-2,3-bis-(O-geranylgeranyl)-sn-glycerol; 1-Acyl-sn-glycero-3-phosphoserine; 1-Acyl-sn-glycero-3-phosphoglycerol; Monolysocardiolipin; Diacylglycerylhomoserine; Diacylglyceryl-N,N,N-trimethylhomoserine; 2,3-Bis-(O-geranylgeranyl)-sn-glycero-1-phospho-L-serine; 2,3-Bis-(O-phytanyl)-sn-glycerol 1-phosphate; Heptaprenylglyceryl phosphate; Heptaprenylglycerol; Diacetylheptaprenylglycerol

Name of this pathway: Glycerophospholipid metabolism - Streptomyces pratensis
KEGG pathway sfa00564
Class: Metabolism > Lipid metabolism

Modules complete in this genome:
  Phosphatidylethanolamine (PE) biosynthesis, PA => PS => PE (M00093)

Related pathways:
  Glycolysis / Gluconeogenesis; Glycine, serine and threonine metabolism; Glycerolipid metabolism; Inositol phosphate metabolism; Pyruvate metabolism
